One subsystem of KBase model GCF_000953535.1, a genome-scale metabolic model of Fermentimonas caenicola: 39 reactions and 31 genes.
The model file names no subsystems; reactions are grouped by the subsystem or pathway that their identifiers have in BiGG, VMH, KEGG or MetaCyc, so a group may be only a fragment of its pathway.

1. ATP:CMP phosphotransferase, EC 2.7.4.14, 2.7.4.25
   ATP + CMP + H+ <-> ADP + CDP  (cytosol)
   Genes: ING2E5B_RS07180 and ING2E5B_RS07640

2. ATP:CDP phosphotransferase, EC 2.7.4.6
   ATP + CDP <-> ADP + CTP  (cytosol)
   Genes: ING2E5B_RS03625

3. UTP:ammonia ligase(ADP-forming), EC 6.3.4.2
   ATP + NH3 + UTP <-> ADP + Phosphate + CTP + 2 H+  (cytosol)
   Genes: ING2E5B_RS06215

4. 2'-Deoxyuridine 5'-triphosphate:oxydized-thioredoxin 2'-oxidoreductase, EC 1.17.4.2
   CTP + trdrd -> H2O + dCTP + trdox  (cytosol)

5. ATP:dCDP phosphotransferase, EC 2.7.4.6
   ATP + dCDP <-> ADP + dCTP  (cytosol)
   Genes: ING2E5B_RS03625

6. NADPH:oxidized-thioredoxin oxidoreductase, EC 1.6.4.5, 1.8.1.9
   NADPH + H+ + trdox <-> NADP + trdrd  (cytosol)
   Genes: ING2E5B_RS01180

7. ATP:dCMP phosphotransferase, EC 2.7.4.14, 2.7.4.25
   ATP + H+ + dCMP <-> ADP + dCDP  (cytosol)
   Genes: ING2E5B_RS07180 and ING2E5B_RS07640

8. 2'-Deoxycytidine 5'-monophosphate phosphohydrolase, EC 3.1.3.-, 3.1.3.5
   H2O + dCMP -> Phosphate + Deoxycytidine  (cytosol)
   Genes: ING2E5B_RS12080 and ING2E5B_RS08500 and ING2E5B_RS12085 and ING2E5B_RS08505

9. Deoxycytidine aminohydrolase, EC 3.5.4.14, 3.5.4.5
   H2O + H+ + Deoxycytidine -> NH3 + Deoxyuridine  (cytosol)
   Genes: ING2E5B_RS01920

10. deoxyuridine:orthophosphate 2-deoxy-D-ribosyltransferase, EC 2.4.2.1, 2.4.2.23, 2.4.2.3
   Phosphate + Deoxyuridine <-> Uracil + deoxyribose-1-phosphate  (cytosol)
   Genes: ING2E5B_RS00515 and ING2E5B_RS09360

11. uracil hydro-lyase (adding D-ribose 5-phosphate;pseudouridine-5'-phosphate-forming), EC 3.2.-.-, 4.2.1.70
   Uracil + ribose-5-phosphate -> H2O + Pseudouridine 5'-phosphate  (cytosol)
   Genes: (ING2E5B_RS04895 and ING2E5B_RS05770) or (ING2E5B_RS04835 and ING2E5B_RS03695)

12. UMP:diphosphate phospho-alpha-D-ribosyltransferase, EC 2.4.2.9
   Uracil + PRPP -> PPi + H+ + UMP  (cytosol)
   Genes: ING2E5B_RS10255

13. Uridine 5'-monophosphate phosphohydrolase, EC 3.1.3.5
   H2O + UMP -> Phosphate + Uridine  (cytosol)
   Genes: ING2E5B_RS12080 and ING2E5B_RS12085 and ING2E5B_RS08505 and ING2E5B_RS08500

14. GTP:uridine 5'-phosphotransferase, EC 2.7.1.48
   GTP + Uridine <-> GDP + H+ + UMP  (cytosol)
   Genes: ING2E5B_RS07475

15. ATP:uridine 5'-phosphotransferase, EC 2.7.1.48
   ATP + Uridine <-> ADP + H+ + UMP  (cytosol)
   Genes: ING2E5B_RS07475

16. ITP:uridine 5'-phosphotransferase, EC 2.7.1.48
   ITP + Uridine <-> H+ + IDP + UMP  (cytosol)
   Genes: ING2E5B_RS07475

17. ITP:cytidine 5'-phosphotransferase, EC 2.7.1.48
   ITP + Cytidine <-> CMP + H+ + IDP  (cytosol)
   Genes: ING2E5B_RS07180 and ING2E5B_RS07640

18. Cytidine aminohydrolase, EC 3.5.4.5
   H2O + H+ + Cytidine <-> NH3 + Uridine  (cytosol)
   Genes: ING2E5B_RS01920

19. Cytosine aminohydrolase, EC 3.5.4.1
   H2O + H+ + Cytosine -> NH3 + Uracil  (cytosol)
   Genes: ING2E5B_RS09150

20. dCMP aminohydrolase, EC 3.5.4.12
   H2O + H+ + dCMP -> NH3 + dUMP  (cytosol)
   Genes: ING2E5B_RS09610

21. 2'-Deoxyuridine 5'-monophosphate phosphohydrolase, EC 3.1.3.5
   H2O + dUMP -> Phosphate + Deoxyuridine  (cytosol)
   Genes: (ING2E5B_RS12080 and ING2E5B_RS08500 and ING2E5B_RS12085 and ING2E5B_RS08505) or ING2E5B_RS10305

22. 5,10-Methylenetetrahydrofolate:dUMP C-methyltransferase, EC 2.1.1.45
   5-10-Methylenetetrahydrofolate + dUMP -> dTMP + Dihydrofolate  (cytosol)
   Genes: ING2E5B_RS05955

23. Thymidylate 5'-phosphohydrolase, EC 3.1.3.35, 3.1.3.5
   H2O + dTMP -> Phosphate + Thymidine  (cytosol)
   Genes: ING2E5B_RS12080 and ING2E5B_RS12085 and ING2E5B_RS08505 and ING2E5B_RS08500

24. ATP:dTMP phosphotransferase, EC 2.7.4.12, 2.7.4.13, 2.7.4.9
   ATP + H+ + dTMP -> ADP + dTDP  (cytosol)

25. ATP:dTDP phosphotransferase, EC 2.7.4.6
   ATP + dTDP <-> ADP + TTP  (cytosol)
   Genes: ING2E5B_RS03625

26. Orotidine-5'-phosphate:diphosphate phospho-alpha-D-ribosyl-transferase, EC 2.4.2.10
   PRPP + Orotate -> PPi + H+ + Orotidylic acid  (cytosol)
   Genes: ING2E5B_RS09935

27. orotidine-5'-phosphate carboxy-lyase (UMP-forming), EC 4.1.1.23
   H+ + Orotidylic acid -> CO2 + UMP  (cytosol)
   Genes: ING2E5B_RS04950

28. (S)-Dihydroorotate amidohydrolase, EC 3.5.2.3
   H2O + S-Dihydroorotate <-> H+ + N-Carbamoyl-L-aspartate  (cytosol)
   Genes: ING2E5B_RS08525

29. Cytidine-5'-monophosphate phosphohydrolase, EC 3.1.3.5, 3.1.3.91
   H2O + CMP -> Phosphate + Cytidine  (cytosol)
   Genes: ING2E5B_RS12080 and ING2E5B_RS08500 and ING2E5B_RS12085 and ING2E5B_RS08505

30. GTP:cytidine 5'-phosphotransferase, EC 2.7.1.-, 2.7.1.48
   GTP + Cytidine <-> GDP + CMP + H+  (cytosol)
   Genes: ING2E5B_RS07475

31. ATP:cytidine 5'-phosphotransferase, EC 2.7.1.-, 2.7.1.213, 2.7.1.48
   ATP + Cytidine <-> ADP + CMP + H+  (cytosol)
   Genes: ING2E5B_RS07475

32. UTP:cytidine 5'-phosphotransferase, EC 2.7.1.48
   UTP + Cytidine <-> UDP + CMP + H+  (cytosol)
   Genes: ING2E5B_RS07475

33. ATP:dUDP phosphotransferase, EC 2.7.4.6
   ATP + dUDP <-> ADP + dUTP  (cytosol)
   Genes: ING2E5B_RS03625

34. dUTP nucleotidohydrolase, EC 3.6.1.19, 3.6.1.23
   H2O + dUTP -> PPi + 2 H+ + dUMP  (cytosol)
   Genes: ING2E5B_RS09390

35. 5-Methylcytosine aminohydrolase, EC 3.5.4.1
   H2O + H+ + 5-Methylcytosine -> NH3 + Thymine  (cytosol)
   Genes: ING2E5B_RS09150

36. hydrogen-carbonate:L-glutamine amido-ligase (ADP-forming, carbamate-phosphorylating), EC 6.3.5.5
   H2O + 2 ATP + L-Glutamine + H2CO3 -> 2 ADP + Phosphate + L-Glutamate + 2 H+ + Carbamoylphosphate  (cytosol)
   Genes: ING2E5B_RS05400 and ING2E5B_RS05395 and ING2E5B_RS05405

37. Carbamoyl-phosphate:L-aspartate carbamoyltransferase, EC 2.1.3.2
   L-Aspartate + Carbamoylphosphate -> Phosphate + H+ + N-Carbamoyl-L-aspartate  (cytosol)
   Genes: ING2E5B_RS06065 or ING2E5B_RS06070

38. ATP:UDP phosphotransferase, EC 2.7.4.6
   ATP + UDP <-> ADP + UTP  (cytosol)
   Genes: ING2E5B_RS03625

39. UTP:L-glutamine amido-ligase (ADP-forming), EC 6.3.4.2
   H2O + ATP + L-Glutamine + UTP -> ADP + Phosphate + L-Glutamate + CTP + 2 H+  (cytosol)
   Genes: ING2E5B_RS06215

Subsystem: Pyrimidine metabolism